Organism: Mus musculus (translated from human by orthology)
Modification: acetylation

Substrates and sites (the sources may list a subunit or partner of the modifying enzyme):
- H3-3a; H3-3b: Lys10 [SIGNOR; PMID 34811519]; Lys15 [SIGNOR; PMID 34811519]
- H3c1; H3c8; H3c10; H3c11: Lys10 [SIGNOR; PMID 34811519]; Lys15 [SIGNOR; PMID 34811519]
- H3c2; H3c3; H3c4; H3c6; H3c7; H3c13; H3c14; H3c15: Lys10 [SIGNOR; PMID 34811519]; Lys15 [SIGNOR; PMID 34811519]

Enzyme: Taf10
Protein name: Transcription initiation factor TFIID subunit 10